Fatty Acid Metabolism in Aeromicrobium choanae 9H 4
Subsystem of EMBL GEMs Aeromicrobium choanae 9H 4, a genome-scale metabolic model of Aeromicrobium choanae 9H 4. It holds 7 reactions and 5 genes.
The model file names no subsystems; reactions are grouped by the subsystem or pathway that their identifiers have in BiGG, VMH, KEGG or MetaCyc, so a group may be only a fragment of its pathway.

reaction | equation | compartment | EC | gene rule | PMID
Palmitoyl CoA desaturase  n C160CoA   n C161CoA | H+ + NADPH + O2 + Palmitoyl-CoA (n-C16:0CoA) -> 2 H2O + Hexadecenoyl-CoA (n-C16:1CoA) + NADP+ | cytosol | 1.14.19.1 | WP_078701436.1 | -
Fatty acid oxidation (tetradecanoate) | ATP + 7 CoA + 6 FAD + 6 H2O + 6 NAD+ + Tetradecanoate (n-C14:0) -> 7 Acetyl-CoA + AMP + 6 FADH2 + 6 H+ + 6 NADH + Diphosphate | cytosol | - | WP_078699717.1 and WP_078699718.1 and WP_078700541.1 and WP_078701367.1 | -
FAO10 | ATP + 9 CoA + 7 FAD + 8 H2O + 8 NAD+ + Octadecenoate (n-C18:1) -> 9 Acetyl-CoA + AMP + 7 FADH2 + 8 H+ + 8 NADH + Diphosphate | cytosol | - | WP_078699717.1 and WP_078699718.1 and WP_078700541.1 and WP_078701367.1 | -
FAO11 | ATP + 8 CoA + 6 FAD + 7 H2O + Hexadecenoate (n-C16:1) + 7 NAD+ -> 8 Acetyl-CoA + AMP + 6 FADH2 + 7 H+ + 7 NADH + Diphosphate | cytosol | - | WP_078699717.1 and WP_078699718.1 and WP_078700541.1 and WP_078701367.1 | -
Fatty acid oxidation (n-C16:0) | ATP + 8 CoA + 7 FAD + 7 H2O + Hexadecanoate (n-C16:0) + 7 NAD+ -> 8 Acetyl-CoA + AMP + 7 FADH2 + 7 H+ + 7 NADH + Diphosphate | cytosol | - | WP_078699717.1 and WP_078699718.1 and WP_078700541.1 and WP_078701367.1 | -
Fatty acid oxidation (octadecanoate) | ATP + 9 CoA + 8 FAD + 8 H2O + 8 NAD+ + Octadecanoate (n-C18:0) -> 9 Acetyl-CoA + AMP + 8 FADH2 + 8 H+ + 8 NADH + Diphosphate | cytosol | - | WP_078699717.1 and WP_078699718.1 and WP_078700541.1 and WP_078701367.1 | -
FAS200 | 3 H+ + Malonyl-CoA + 2 NADPH + Octadecanoate (n-C18:0) -> CO2 + CoA + H2O + 2 NADP+ + Arachidic acid | cytosol | - | - | -